MapMan bin: Solute transport > primary active transport > V-type ATPase complex > peripheral V1 subcomplex
Species: Oryza alta
Database: MapMan bin assignment (PLAZA 5.0)
Identifier: 24.1.1.2
Parent bin: Solute transport > primary active transport > V-type ATPase complex
Child terms with annotated genes: Solute transport > primary active transport > V-type ATPase complex > peripheral V1 subcomplex > subunit A (4); Solute transport > primary active transport > V-type ATPase complex > peripheral V1 subcomplex > subunit B (4); Solute transport > primary active transport > V-type ATPase complex > peripheral V1 subcomplex > subunit C (2); Solute transport > primary active transport > V-type ATPase complex > peripheral V1 subcomplex > subunit D (4); Solute transport > primary active transport > V-type ATPase complex > peripheral V1 subcomplex > subunit E (6); Solute transport > primary active transport > V-type ATPase complex > peripheral V1 subcomplex > subunit F (4); Solute transport > primary active transport > V-type ATPase complex > peripheral V1 subcomplex > subunit G (4); Solute transport > primary active transport > V-type ATPase complex > peripheral V1 subcomplex > subunit H (4)

Solute transport > primary active transport > V-type ATPase complex > peripheral V1 subcomplex > subunit A (4):
GWHGAZTO016780, GWHGAZTO039953, GWHGAZTO068519, GWHGAZTO088733

Solute transport > primary active transport > V-type ATPase complex > peripheral V1 subcomplex > subunit B (4):
- GWHGAZTO004667
- GWHGAZTO039364
- GWHGAZTO057041
- GWHGAZTO088086

Solute transport > primary active transport > V-type ATPase complex > peripheral V1 subcomplex > subunit C (2):
- GWHGAZTO036489
- GWHGAZTO085384

Solute transport > primary active transport > V-type ATPase complex > peripheral V1 subcomplex > subunit D (4):
- GWHGAZTO031754
- GWHGAZTO045739
- GWHGAZTO093706
- GWHGAZTO046883

Solute transport > primary active transport > V-type ATPase complex > peripheral V1 subcomplex > subunit E (6):
- GWHGAZTO084329
- GWHGAZTO040559
- GWHGAZTO004220
- GWHGAZTO056545
- GWHGAZTO035412
- GWHGAZTO053931

Solute transport > primary active transport > V-type ATPase complex > peripheral V1 subcomplex > subunit F (4):
- GWHGAZTO021524
- GWHGAZTO027888
- GWHGAZTO077786
- GWHGAZTO073140

Solute transport > primary active transport > V-type ATPase complex > peripheral V1 subcomplex > subunit G (4):
- GWHGAZTO071932
- GWHGAZTO031269
- GWHGAZTO080969
- GWHGAZTO020297

Solute transport > primary active transport > V-type ATPase complex > peripheral V1 subcomplex > subunit H (4):
GWHGAZTO044469, GWHGAZTO044470, GWHGAZTO091956, GWHGAZTO091957
